Photosynthesis > photophosphorylation > photosystem I > PS-I complex > component PsaN
Lactuca sativa, MapMan bin assignment (PLAZA 5.0)

Identifier: 1.1.4.2.14
Parent bin: Photosynthesis > photophosphorylation > photosystem I > PS-I complex

Genes assigned to this bin (1):
- Lsat_1_v5_gn_1_10061
